A KEGG organism pathway
Organism: Camelus ferus (Wild Bactrian camel) (Eukaryotes > Animals > Mammals > Artiodactyla)
The steps and any description are KEGG's general ones. This genome's genes are matched to them by orthology.

Reaction sequence 1:
1. Ammonia => Carbamoyl phosphate. 2 ATP + Ammonia + CO2 + H2O <=> 2 ADP + Orthophosphate + Carbamoyl phosphate (R00149, EC 6.3.4.16). Catalysed by carbamoyl-phosphate synthase (ammonia): CPS1 (102516394).
2. Carbamoyl phosphate + L-Ornithine => L-Citrulline. Carbamoyl phosphate + L-Ornithine <=> Orthophosphate + L-Citrulline (R01398, EC 2.1.3.3). Catalysed by ornithine carbamoyltransferase: OTC (102509302).
3. L-Citrulline + L-Aspartate => N-(L-Arginino)succinate. ATP + L-Citrulline + L-Aspartate <=> AMP + Diphosphate + N-(L-Arginino)succinate (R01954, EC 6.3.4.5). Catalysed by argininosuccinate synthase: ASS1 (102518270).
4. N-(L-Arginino)succinate => L-Arginine + Fumarate. N-(L-Arginino)succinate <=> Fumarate + L-Arginine (R01086, EC 4.3.2.1). Catalysed by argininosuccinate lyase: ASL (102505969).
5. L-Arginine => L-Ornithine + Urea. L-Arginine + H2O <=> L-Ornithine + Urea (R00551, EC 3.5.3.1). Catalysed by arginase: ARG1 (102520827), ARG2 (102521415).

Reaction sequence 2 (genes listed for only part of it):
1. Ammonia => L-Glutamine. ATP + L-Glutamate + Ammonia <=> ADP + Orthophosphate + L-Glutamine (R00253, EC 6.3.1.2). Catalysed by glutamine synthetase: GLUL (102511121), 102516936.
2. L-Glutamine => Carbamoyl phosphate. 2 ATP + L-Glutamine + HCO3- + H2O <=> 2 ADP + Orthophosphate + L-Glutamate + Carbamoyl phosphate (R00575, EC 6.3.5.5). Catalysed by carbamoyl-phosphate synthase / aspartate carbamoyltransferase / dihydroorotase: CAD (102513447).
3. Carbamoyl phosphate => L-Citrulline. Reaction R01398 (OTC), as in step 2 of reaction sequence 1.
4. L-Citrulline => N-(L-Arginino)succinate. Reaction R01954 (ASS1), as in step 3 of reaction sequence 1.
5. N-(L-Arginino)succinate => L-Arginine. Reaction R01086 (ASL), as in step 4 of reaction sequence 1.
6. L-Arginine => CO2 + Ammonia. Reaction R13308. No gene is listed for this step.

Further reactions:
- L-Glutamate => N-Acetyl-L-glutamate. Acetyl-CoA + L-Glutamate <=> CoA + N-Acetyl-L-glutamate (R00259, EC 2.3.1.1). Catalysed by N-acetylglutamate synthase: NAGS (102515366).
- N-Acetylornithine => L-Ornithine. N-Acetylornithine + H2O <=> Acetate + L-Ornithine (R00669, EC 3.5.1.14). Catalysed by aminoacylase: 102512036.
- L-Glutamate <=> Ammonia. L-Glutamate + NAD+ + H2O <=> 2-Oxoglutarate + Ammonia + NADH + H+ (R00243, EC 1.4.1.3). Catalysed by glutamate dehydrogenase (NAD(P)+): 102520324, GLUD1 (102524420).
- L-Glutamate <=> Ammonia. L-Glutamate + NADP+ + H2O <=> 2-Oxoglutarate + Ammonia + NADPH + H+ (R00248, EC 1.4.1.3). Catalysed by glutamate dehydrogenase (NAD(P)+): 102520324, GLUD1.
- L-Arginine <=> L-Citrulline. 2 L-Arginine + 4 Oxygen + 3 NADPH + 3 H+ <=> 2 Nitric oxide + 2 L-Citrulline + 3 NADP+ + 4 H2O (R00557, EC 1.14.13.39). Catalysed by nitric-oxide synthase, brain: NOS1 (102508946); nitric-oxide synthase, inducible: NOS2 (102518523); nitric-oxide synthase, endothelial: NOS3 (102524296).
- L-Glutamine => Ammonia. L-Glutamine + H2O <=> L-Glutamate + Ammonia (R00256, EC 3.5.1.2, 6.3.5.5). Catalysed by glutaminase: GLS (102510232), GLS2 (102515577); carbamoyl-phosphate synthase / aspartate carbamoyltransferase / dihydroorotase: CAD.
- 2-Oxoglutarate => L-Glutamate. L-Alanine + 2-Oxoglutarate <=> Pyruvate + L-Glutamate (R00258, EC 2.6.1.2). Catalysed by alanine transaminase: GPT2 (102511186), GPT (102522153).
- 2-Oxoglutarate => L-Glutamate. L-Aspartate + 2-Oxoglutarate <=> Oxaloacetate + L-Glutamate (R00355, EC 2.6.1.1). Catalysed by aspartate aminotransferase, cytoplasmic: GOT1 (102517386), GOT1L1 (102520685); aspartate aminotransferase, mitochondrial: GOT2 (102523299).

The pathway described above: Arginine biosynthesis - Camelus ferus (Wild Bactrian camel)
KEGG pathway cfr00220
Class: Metabolism > Amino acid metabolism

Modules complete in this genome:
- Urea cycle (M00029)
- Arginine biosynthesis, ornithine => arginine (M00844)
